Organism: Aquitalea magnusonii H3, genome GCF_002217795.2 (Betaproteobacteria); 15 of 16 orthologous groups of one pathway present.

- GltA, Citrate synthase (COG0372; EC 2.3.3.16): DLM_RS01770 (WP_089085067.1, 429 aa), DLM_RS07260 (WP_089084831.1, 382 aa)
- AcnA, Aconitase A (COG1048; EC 4.2.1.3): DLM_RS07255 (WP_089084830.1, 866 aa), DLM_RS11075 (WP_089086312.1, 897 aa)
- AcnB, Aconitase B (COG1049; EC 4.2.1.3): DLM_RS10210 (WP_089083177.1, 864 aa)
- Icd, Isocitrate dehydrogenase (COG0538; EC 1.1.1.42): DLM_RS16595 (WP_089085844.1, 414 aa)
- IcdM, Isocitrate dehydrogenase (COG2838; EC 1.1.1.42): DLM_RS16590 (WP_089085843.1, 745 aa)
- LeuB, Isocitrate dehydrogenase (COG0473; EC 1.1.1.42): DLM_RS07850 (WP_089084224.1, 361 aa), DLM_RS12405 (WP_197715587.1, 355 aa), DLM_RS15180 (WP_089085649.1, 367 aa), DLM_RS17400 (WP_089085210.1, 336 aa)
- SucA, 2-oxoglutarate dehydrogenase complex, dehydrogenase (E1) component (COG0567; EC 1.2.4.2): DLM_RS01775 (WP_089085066.1, 942 aa)
- SucD, Succinyl-CoA synthetase, alpha subunit (COG0074; EC 6.2.1.5): DLM_RS01800 (WP_045845617.1, 294 aa)
- SucC, Succinyl-CoA synthetase, beta subunit (COG0045; EC 6.2.1.5): DLM_RS01795 (WP_089085063.1, 389 aa)
- SdhA, Succinate dehydrogenase, flavoprotein subunit (COG1053; EC 1.3.5.1): DLM_RS01755 (WP_089085069.1, 590 aa), DLM_RS09765 (WP_089083254.1, 466 aa), DLM_RS10815 (WP_089083753.1, 583 aa), DLM_RS10825 (WP_089083775.1, 574 aa)
- SdhB/FrdB, Succinate dehydrogenase, Fe-S protein subunit (COG0479; EC 1.3.5.1): DLM_RS01760 (WP_045845610.1, 236 aa)
- TtdA, Fumarate hydratase class I, N-terminal domain (COG1951; EC 4.2.1.2): DLM_RS14810 (WP_089085717.1, 508 aa)
- FumA, Fumarate hydratase class I, C-terminal domain (COG1838; EC 4.2.1.2): DLM_RS07870 (WP_089084226.1, 202 aa), DLM_RS14810 (WP_089085717.1, 508 aa)
- FumC, Fumarase hydratase, class II (COG0114; EC 4.2.1.2): DLM_RS11070 (WP_089086313.1, 461 aa)
- Mdh, Malate dehydrogenase (COG0039; EC 1.1.1.37): DLM_RS01735 (WP_089085071.1, 326 aa)
Not found in this genome: AllD (COG2055)

Pathway or system: TCA cycle.
